Aminoacyl-tRNA synthetases in Ahniella affigens D13

Genome GCF_003015185.1 (Gammaproteobacteria); 23 of 26 orthologous groups present.

- AlaS, Alanyl-tRNA synthetase (COG0013; EC 6.1.1.7): C7S18_RS11145 (WP_106894000.1, 877 aa)
  tRNA(Ala) + L-alanine + ATP = L-alanyl-tRNA(Ala) + AMP + diphosphate
- AsnS, Aspartyl/asparaginyl-tRNA synthetase (COG0017; EC 6.1.1.22): C7S18_RS04055 (WP_106890345.1, 238 aa), C7S18_RS22440 (WP_106893677.1, 466 aa)
  tRNA(Asn) + L-asparagine + ATP = L-asparaginyl-tRNA(Asn) + AMP + diphosphate + H(+)
- ArgS, Arginyl-tRNA synthetase (COG0018; EC 6.1.1.19): C7S18_RS03070 (WP_106890164.1, 588 aa)
  tRNA(Arg) + L-arginine + ATP = L-arginyl-tRNA(Arg) + AMP + diphosphate
- AspS, Aspartyl-tRNA synthetase (COG0173; EC 6.1.1.12): C7S18_RS21545 (WP_106893515.1, 591 aa)
  tRNA(Asp) + L-aspartate + ATP = L-aspartyl-tRNA(Asp) + AMP + diphosphate
- CysS, Cysteinyl-tRNA synthetase (COG0215; EC 6.1.1.16): C7S18_RS13110 (WP_106891998.1, 462 aa)
  tRNA(Cys) + L-cysteine + ATP = L-cysteinyl-tRNA(Cys) + AMP + diphosphate
- GatA, Asp-tRNAAsn/Glu-tRNAGln amidotransferase A subunit or related amidase (COG0154; EC 6.3.5.7): C7S18_RS11445 (WP_106891692.1, 506 aa), C7S18_RS13445 (WP_106892052.1, 474 aa)
  L-glutamyl-tRNA(Gln) + L-glutamine + ATP + H2O = L-glutaminyl-tRNA(Gln) + L-glutamate + ADP + phosphate + H(+)
- GatB, Asp-tRNAAsn/Glu-tRNAGln amidotransferase B subunit (COG0064): C7S18_RS13440 (WP_106892051.1, 486 aa)
- GatC, Asp-tRNAAsn/Glu-tRNAGln amidotransferase C subunit (COG0721): C7S18_RS13450 (WP_106892053.1, 93 aa)
- GlyS, Glycyl-tRNA synthetase beta subunit (COG0751; EC 6.1.1.14): C7S18_RS18690 (WP_106892989.1, 690 aa)
  tRNA(Gly) + glycine + ATP = glycyl-tRNA(Gly) + AMP + diphosphate
- GlyQ, Glycyl-tRNA synthetase alpha subunit (COG0752; EC 6.1.1.14): C7S18_RS18685 (WP_106894103.1, 297 aa)
  tRNA(Gly) + glycine + ATP = glycyl-tRNA(Gly) + AMP + diphosphate
- HisS, Histidyl-tRNA synthetase (COG0124; EC 6.1.1.21): C7S18_RS02490 (WP_206208018.1, 452 aa)
  tRNA(His) + L-histidine + ATP = L-histidyl-tRNA(His) + AMP + diphosphate + H(+)
- IleS, Isoleucyl-tRNA synthetase (COG0060; EC 6.1.1.5): C7S18_RS16310 (WP_106892571.1, 958 aa)
  tRNA(Ile) + L-isoleucine + ATP = L-isoleucyl-tRNA(Ile) + AMP + diphosphate
- LeuS, Leucyl-tRNA synthetase (COG0495; EC 6.1.1.4): C7S18_RS12500 (WP_106891888.1, 863 aa)
  tRNA(Leu) + L-leucine + ATP = L-leucyl-tRNA(Leu) + AMP + diphosphate
- LysU, Lysyl-tRNA synthetase (class II) (COG1190; EC 6.1.1.6): C7S18_RS07360 (WP_106890944.1, 507 aa)
  tRNA(Lys) + L-lysine + ATP = L-lysyl-tRNA(Lys) + AMP + diphosphate
- MetG, Methionyl-tRNA synthetase (COG0143; EC 6.1.1.10): C7S18_RS10875 (WP_106891590.1, 691 aa)
  tRNA(Met) + L-methionine + ATP = L-methionyl-tRNA(Met) + AMP + diphosphate
- PheS, Phenylalanyl-tRNA synthetase alpha subunit (COG0016; EC 6.1.1.20): C7S18_RS13360 (WP_106892042.1, 331 aa)
  tRNA(Phe) + L-phenylalanine + ATP = L-phenylalanyl-tRNA(Phe) + AMP + diphosphate + H(+)
- PheT, Phenylalanyl-tRNA synthetase beta subunit (COG0072; EC 6.1.1.20): C7S18_RS13355 (WP_106892041.1, 791 aa)
  tRNA(Phe) + L-phenylalanine + ATP = L-phenylalanyl-tRNA(Phe) + AMP + diphosphate + H(+)
- ProS, Prolyl-tRNA synthetase (COG0442; EC 6.1.1.15): C7S18_RS18570 (WP_106892968.1, 602 aa)
  tRNA(Pro) + L-proline + ATP = L-prolyl-tRNA(Pro) + AMP + diphosphate
- SerS, Seryl-tRNA synthetase (COG0172; EC 6.1.1.11): C7S18_RS13555 (WP_106892074.1, 426 aa)
  (1) tRNA(Ser) + L-serine + ATP = L-seryl-tRNA(Ser) + AMP + diphosphate + H(+). (2) tRNA(Sec) + L-serine + ATP = L-seryl-tRNA(Sec) + AMP + diphosphate + H(+)
- TrpS, Tryptophanyl-tRNA synthetase (COG0180; EC 6.1.1.2): C7S18_RS10790 (WP_106891574.1, 460 aa)
  tRNA(Trp) + L-tryptophan + ATP = L-tryptophyl-tRNA(Trp) + AMP + diphosphate + H(+)
- TyrS, Tyrosyl-tRNA synthetase (COG0162; EC 6.1.1.1): C7S18_RS21575 (WP_106893521.1, 427 aa)
  tRNA(Tyr) + L-tyrosine + ATP = L-tyrosyl-tRNA(Tyr) + AMP + diphosphate + H(+)
- ThrS, Threonyl-tRNA synthetase (COG0441; EC 6.1.1.3): C7S18_RS13380 (WP_106892046.1, 634 aa)
  tRNA(Thr) + L-threonine + ATP = L-threonyl-tRNA(Thr) + AMP + diphosphate + H(+)
- ValS, Valyl-tRNA synthetase (COG0525; EC 6.1.1.9): C7S18_RS20995 (WP_106893413.1, 925 aa)
  tRNA(Val) + L-valine + ATP = L-valyl-tRNA(Val) + AMP + diphosphate
Not found in this genome: GRS1 (COG0423), LysS (COG1384), SepRS (COG2024)
